Target: Mpped1
Organism: Mus musculus (translated from human by orthology)
Evidence: text mining, prediction, high-throughput screens or automatic expansion of pathway diagrams; not curated as such by hand
Identifier: Q91ZG2
Protein name: Metallophosphoesterase domain-containing protein 1

Text-mined or predicted regulation:
Transcription factors without a cited paper, each regulates transcription of Mpped1: Cebpa, Ctcf, Egr1, Esr1, Fos, Foxa1, Hnf4a, Mitf, Stat1, Tfap2c [PAZAR, DoRothEA confidence D]